A KEGG organism pathway
Organism: Leptotrichia hofstadii (Prokaryotes > Bacteria > Fusobacteriota > Leptotrichia)
The steps and any description are KEGG's general ones. This genome's genes are matched to them by orthology.

Reactions:
* L-Lysine <=> D-Lysine (R00460, EC 5.1.1.10). Catalysed by amino-acid racemase: JCM16775_1014.
* Enzyme N6-(dihydrolipoyl)lysine => Enzyme N6-(lipoyl)lysine. Enzyme N6-(dihydrolipoyl)lysine + NAD+ <=> Enzyme N6-(lipoyl)lysine + NADH + H+ (R07618, EC 1.8.1.4). Catalysed by dihydrolipoyl dehydrogenase: lpdA (JCM16775_0839).

Compounds on the reference map, across all species:
Acetyl-CoA; 2-Oxoglutarate; Glycine; Succinate; L-Lysine; Thiamin diphosphate; Butanoyl-CoA; Acetoacetate; 2-Oxoadipate; Acetoacetyl-CoA; L-Pipecolate; 5-Aminopentanoate; N6-(L-1,3-Dicarboxypropyl)-L-lysine; (S)-2,3,4,5-Tetrahydropyridine-2-carboxylate; Carnitine; Glutarate; Glutaryl-CoA; D-Lysine; Crotonoyl-CoA; L-2-Aminoadipate; 5-Aminopentanamide; (R)-2-Hydroxyglutarate; (3S)-3,6-Diaminohexanoate; (S)-3-Hydroxybutanoyl-CoA; 4-Trimethylammoniobutanal; 4-Trimethylammoniobutanoate; (3S,5S)-3,5-Diaminohexanoate; Procollagen 5-hydroxy-L-lysine; (3S)-3-Hydroxy-N6,N6,N6-trimethyl-L-lysine; Cadaverine; Protein lysine; N6-Acetyl-L-lysine; 5-Acetamidopentanoate; (S)-2-Hydroxyglutarate; 6-Amino-2-oxohexanoate; 5-Oxopentanoate; 5-Phosphooxy-L-lysine; (S)-5-Amino-3-oxohexanoic acid; N6,N6,N6-Trimethyl-L-lysine; D-Lysopine; L-2-Aminoadipate 6-semialdehyde; Delta1-Piperideine-2-carboxylate; 5-(D-Galactosyloxy)-L-lysine-procollagen; (2R,5S)-2,5-Diaminohexanoate; L-3-Aminobutyryl-CoA; Protein N6-methyl-L-lysine; Protein N6,N6-dimethyl-L-lysine; Protein N6,N6,N6-trimethyl-L-lysine; 6-Acetamido-2-oxohexanoate; 2-Amino-5-oxohexanoate; [Dihydrolipoyllysine-residue succinyltransferase] S-glutaryldihydrolipoyllysine; 5-Aminopentanal; Enzyme N6-(lipoyl)lysine; Enzyme N6-(dihydrolipoyl)lysine; L-Hydroxylysine; 4-Carboxy-1-hydroxybutyryl-ThPP

Name of this pathway: Lysine degradation - Leptotrichia hofstadii
KEGG pathway lhf00310
Class: Metabolism > Amino acid metabolism

Related pathways:
* Citrate cycle (TCA cycle); Lysine biosynthesis; Biotin metabolism
